MapMan bin: Carbohydrate metabolism > starch metabolism > degradation > hydrolysis and phosphorolysis
Species: Aegilops tauschii
Database: MapMan bin assignment (PLAZA 5.0)
Identifier: 3.2.3.3
Parent bin: Carbohydrate metabolism > starch metabolism > degradation
Child terms with annotated genes: Carbohydrate metabolism > starch metabolism > degradation > hydrolysis and phosphorolysis > amylase activities (15); Carbohydrate metabolism > starch metabolism > degradation > hydrolysis and phosphorolysis > starch-debranching activities (2); Carbohydrate metabolism > starch metabolism > degradation > hydrolysis and phosphorolysis > plastidial glucanotransferase (DPE1) (1); Carbohydrate metabolism > starch metabolism > degradation > hydrolysis and phosphorolysis > plastidial alpha-glucan phosphorylase (1)

Carbohydrate metabolism > starch metabolism > degradation > hydrolysis and phosphorolysis > amylase activities (15):
- AET5Gv20568500
- AET6Gv20821300
- AET4Gv20877600
- AET7Gv20938000
- AET7Gv20939200
- AET5Gv21077600
- AET4Gv20804800
- AET6Gv20821400
- AET3Gv20604400
- AET2Gv20458000
- AET1Gv20542100
- AET6Gv20786800
- AET2Gv20657800
- AET7Gv20939100
- AET4Gv20694900

Carbohydrate metabolism > starch metabolism > degradation > hydrolysis and phosphorolysis > starch-debranching activities (2):
AET5Gv20586000 AET7Gv20336800

Carbohydrate metabolism > starch metabolism > degradation > hydrolysis and phosphorolysis > plastidial glucanotransferase (DPE1) (1):
- AET2Gv20331100

Carbohydrate metabolism > starch metabolism > degradation > hydrolysis and phosphorolysis > plastidial alpha-glucan phosphorylase (1):
- AET5Gv20915800
